Protein ubiquitination in Myotis lucifugus

Class: Protein modification. Proteins placed by automatic annotation (unreviewed entries).

Member: small monomeric GTPase (EC 3.6.5.2). Genes: RAB40C (G1PFJ3)
  GTP + H2O = GDP + phosphate + H(+) [RHEA:19669]
Member: non-specific serine/threonine protein kinase (EC 2.7.11.1). Genes: DCAF1 (G1P9R9)
  L-threonyl-[protein] + ATP = O-phospho-L-threonyl-[protein] + ADP + H(+) [RHEA:46608]
  L-seryl-[protein] + ATP = O-phospho-L-seryl-[protein] + ADP + H(+) [RHEA:17989]
Other members. Genes: UBE4B (G1NSN4), HUWE1 (G1NSS6), NEURL2 (G1NSW4), LTN1 (G1NT39), RNF152 (G1NT81), UHRF2 (G1NTF4), ENSMLUG00000000507.2 (G1NTG2), SOCS1 (G1NTU4), ASB14 (G1NU97), KLHL21 (G1NUQ4), DTX3 (G1NUU5), RNF2 (G1NUW0), TRIP12 (G1NVG0), DTX4 (G1NVH4), ENSMLUG00000001443.2 (G1NVL3), CHFR (G1NW21), KLHL15 (G1NW53), WSB1 (G1NWD3), TULP4 (G1NWL3), CBLB (G1NWV4), ASB13 (G1NXL3), CUL1 (G1NXY8), CUL4A (G1NY57), FBXO9 (G1NYL0), SOCS7 (G1NYV3), ENSMLUG00000002997.2 (G1NZ49), PELI1 (G1NZH3), SOCS3 (G1NZK0), SMURF1 (G1NZR5), DZIP3 (G1NZZ2), UBE3A (G1P048), TRAF6 (G1P0K0), MARCHF11 (G1P0P9), PRKN (G1P0U2), ASB16 (G1P193), HECW1 (G1P1C3), MIB1 (G1P1H5), LOC102437639 (G1P1J8), SOCS5 (G1P1V5), ANAPC4 (G1P1Z3), KLHL36 (G1P284), ENSMLUG00000004418.2 (G1P2D3), ITCH (G1P398), NEDD4L (G1P3M4), WWP2 (G1P4Q1), TTC3 (G1P4V8), ANAPC16 (G1P4W6), MARCHF9 (G1P5V2), RNF20 (G1P642), MKRN1 (G1P652), RNF41 (G1P655), RNF43 (G1P6A5), DTX2 (G1P6Q8), NEDD4 (G1P6S7), ENSMLUG00000006385.2 (G1P6X5), SH3RF1 (G1P6Z3), MYCBP2 (G1P793), SHARPIN (G1P7Y4), SOCS6 (G1P7Z5), KLHL22 (G1P846), ASB4 (G1P8B7), SOCS4 (G1P8U6), DCAF13 (G1P948), KLHL3 (G1P987), HECW2 (G1P9T6), HERC2 (G1PA61), RNF138 (G1PAG2), CUL3 (G1PAS2), UHRF1 (G1PAY9), FBXO5 (G1PBE7), ASB5 (G1PBE8), ENSMLUG00000008544.2 (G1PBN5), KLHL25 (G1PC41), RNF166 (G1PCJ2), RNF185 (G1PDS3), SMURF2 (G1PE17), DCAF11 (G1PE88), RBCK1 (G1PEY6), FBXO25 (G1PF46), UBR1 (G1PG67), UBR2 (G1PGQ5), RNF40 (G1PH57), KLHL20 (G1PH73), SPOP (G1PH97), ASB7 (G1PHE0), ASB3 (G1PHH7), ENSMLUG00000028006.1 (G1PHQ8), ASB18 (G1PIE0), RNF170 (G1PIF6), SIAH2 (G1PII6), UBA7 (G1PII7), FBXO45 (G1PIK8), CUL5 (G1PJ41), CRBN (G1PJ94), ZNRF3 (G1PJJ7), MYLIP (G1PJQ1), RNF168 (G1PJQ9), RNF125 (G1PLG6), UBR3 (G1PLK8), HECTD1 (G1PLT6), UBA1 (G1PM27), FBXO32 (G1PMB0), CUL4B (G1PMC7), DDB1 (G1PMD1), RNF8 (G1PN75), MARCHF4 (G1PND4), UBA6 (G1PP56), UBE4A (G1PP86), KCTD21 (G1PQG5), ASB1 (G1PQG7), ASB15 (G1PR46), RNF114 (G1PRE3), RNF182 (G1PRG7), KEAP1 (G1PRL8), SOCS2 (G1PSB1), ASB2 (G1PSD1), FBXO31 (G1PSP1), RAD18 (G1PUR7), ANAPC5 (G1PV86), WWP1 (G1PVG2), ASB6 (G1PWK4), CBLL1 (G1PWQ4), CUL2 (G1PWR1), RNF126 (G1PX07), CBLC (G1PX47), PRPF19 (G1PX87), ASB9 (G1PXH1), ASB11 (G1PXH2), ASB8 (G1PXK4), ENSMLUG00000027639.1 (G1PXQ8), ENSMLUG00000025345.1 (G1PXR2), ENSMLUG00000024219.1 (G1PY54), LOC102431772 (G1PYC9), ENSMLUG00000029731.1 (G1PYV0), ENSMLUG00000030441.1 (G1PYZ4), ENSMLUG00000030174.1 (G1PZ27), ENSMLUG00000029932.1 (G1PZ41), ENSMLUG00000030661.1 (G1PZB6), ENSMLUG00000022558.1 (G1PZE4), ENSMLUG00000025475.1 (G1PZK7), ENSMLUG00000026461.1 (G1PZM4), LOC102417821 (G1PZR7), SIAH3 (G1PZS6), SIAH1 (G1Q079), ENSMLUG00000028793.1 (G1Q0M7), ENSMLUG00000025632.1 (G1Q0Q2), ENSMLUG00000027224.1 (G1Q0T9), ENSMLUG00000023747.1 (G1Q163), ENSMLUG00000030178.1 (G1Q1A9), ENSMLUG00000026722.1 (G1Q1F0), ENSMLUG00000022527.1 (G1Q1F6), ENSMLUG00000028860.1 (G1Q1T4), ENSMLUG00000023546.1 (G1Q1U1), ENSMLUG00000023999.1 (G1Q1U6), LOC102429062 (G1Q204), LOC102431630 (G1Q227), ENSMLUG00000026549.1 (G1Q259), LOC102424073 (G1Q2M3), ENSMLUG00000022285.1 (G1Q2T4), ENSMLUG00000030576.1 (G1Q2W3), LOC102429156 (G1Q315), ENSMLUG00000026846.1 (G1Q396), ENSMLUG00000025797.1 (G1Q458), ENSMLUG00000026447.1 (G1Q4Z2), ENSMLUG00000027756.1 (G1Q4Z3), ASB10 (G1Q535), ASB17 (G1Q548), ENSMLUG00000022278.1 (G1Q590), ENSMLUG00000024530.1 (G1Q5F8), SYVN1 (G1Q5G7), ENSMLUG00000029188.1 (G1Q5J4), ENSMLUG00000026142.1 (G1Q5N8), ENSMLUG00000027294.1 (G1Q5P2), CISH (G1Q614), ENSMLUG00000022725.1 (G1Q673), ENSMLUG00000026484.1 (G1Q6B5), LOC102429286 (G1Q6H3), ENSMLUG00000023124.1 (G1Q6K3), ENSMLUG00000028577.1 (G1Q6P6), ENSMLUG00000029686.1 (G1Q6S5), RING1 (G1Q6U5), ENSMLUG00000029981.1 (G1Q6V4), ENSMLUG00000030650.1 (G1Q719), ENSMLUG00000028702.1 (G1Q744), ENSMLUG00000030068.1 (G1Q772), ENSMLUG00000029939.1 (G1Q7B3), LOC102428827 (G1Q7G7), ENSMLUG00000028754.1 (G1Q7I3), ENSMLUG00000030286.1 (G1Q7Y1), ENSMLUG00000024506.1 (G1Q829), LOC102430743 (G1Q8D6), ENSMLUG00000024512.1 (G1Q939), ENSMLUG00000025354.1 (G1Q970), ENSMLUG00000030123.1 (G1Q9K4), ENSMLUG00000029375.1 (G1QAG2), LOC102440379 (G1QAJ7), ENSMLUG00000026431.1 (G1QAJ8), ENSMLUG00000027881.1 (G1QAY0), ENSMLUG00000010703.2 (G1QB08), ENSMLUG00000024122.1 (G1QB35), ENSMLUG00000022878.1 (G1QBG3), SPSB3 (G1QBL6), ENSMLUG00000024162.1 (G1QC32), LOC102442665 (G1QC36), LOC102426652 (G1QC51), DTX1 (G1QC66), ENSMLUG00000022913.1 (G1QCA8), ENSMLUG00000000883.2 (G1QD27), ENSMLUG00000023226.1 (G1QD61), ENSMLUG00000023409.1 (G1QD64), ENSMLUG00000022842.1 (G1QD84), ENSMLUG00000029911.1 (G1QDD8), KCTD11 (G1QDI3), ENSMLUG00000024824.1 (G1QDI7), SKP1 (G1QDM4), ENSMLUG00000029820.1 (G1QDX8), ENSMLUG00000005523.2 (G1QE72), ENSMLUG00000022954.1 (G1QEI1), ENSMLUG00000024356.1 (G1QEJ9), ENSMLUG00000024535.1 (G1QF87), ENSMLUG00000024810.1 (G1QFC8), LOC102420671 (G1QFD8), ENSMLUG00000024749.1 (G1QFG5), ENSMLUG00000029519.1 (G1QG39), RNF5 (G1QG54), ENSMLUG00000030502.1 (G1QGC7), ENSMLUG00000005194.2 (L7N182)
